Polyketide sugar unit biosynthesis - Pseudomonas tensinigenes
KEGG pathway ptz00523
Organism: Pseudomonas tensinigenes (Prokaryotes > Bacteria > other Gammaproteobacteria > Pseudomonas)
Derived from the reference map by orthology, which does not show that the pathway is active here.
Class: Metabolism > Metabolism of terpenoids and polyketides

[dTDP-L-Rha biosynthesis, Glc-1P => dTDP-L-Rha (module M00793, complete in this genome)]
1) D-Glucose 1-phosphate => dTDP-glucose. dTTP + D-Glucose 1-phosphate <=> Diphosphate + dTDP-glucose (R02328, EC 2.7.7.24). Catalysed by glucose-1-phosphate thymidylyltransferase: rfbA (HU718_021890).
2) dTDP-glucose => dTDP-4-oxo-6-deoxy-D-glucose. dTDP-glucose <=> dTDP-4-oxo-6-deoxy-D-glucose + H2O (R06513, EC 4.2.1.46). Catalysed by dTDP-glucose 4,6-dehydratase: rfbB (HU718_021900).
3) dTDP-4-oxo-6-deoxy-D-glucose <=> dTDP-4-dehydro-beta-L-rhamnose (R06514, EC 5.1.3.13). Catalysed by dTDP-4-dehydrorhamnose 3,5-epimerase: rfbC (HU718_002470), HU718_008800.
4) dTDP-4-dehydro-beta-L-rhamnose => dTDP-L-rhamnose. dTDP-L-rhamnose + NADP+ <=> dTDP-4-dehydro-beta-L-rhamnose + NADPH + H+ (R02777, EC 1.1.1.133). Catalysed by dTDP-4-dehydrorhamnose reductase: rfbD (HU718_021895), HU718_027150.

[Modules complete in this genome]
- dTDP-L-Rha biosynthesis, Glc-1P => dTDP-L-Rha (M00793)
